Glycolysis / Gluconeogenesis - Pandoraea oxalativorans
KEGG pathway pox00010
Organism: Pandoraea oxalativorans (Prokaryotes > Bacteria > Betaproteobacteria > Pandoraea)
The steps and any description are KEGG's general ones. This genome's genes are matched to them by orthology.
Class: Metabolism > Carbohydrate metabolism

[Gluconeogenesis, oxaloacetate => fructose-6P (module M00003, complete in this genome)]
(1) Oxaloacetate => Phosphoenolpyruvate. GTP + Oxaloacetate <=> GDP + Phosphoenolpyruvate + CO2 (R00431, EC 4.1.1.32). Catalysed by phosphoenolpyruvate carboxykinase (GTP): MB84_05165. Alternatively: ITP + Oxaloacetate <=> IDP + Phosphoenolpyruvate + CO2 (R00726, EC 4.1.1.32). Catalysed by phosphoenolpyruvate carboxykinase (GTP): MB84_05165.
(2) Phosphoenolpyruvate <=> 2-Phospho-D-glycerate. 2-Phospho-D-glycerate <=> Phosphoenolpyruvate + H2O (R00658, EC 4.2.1.11). Catalysed by enolase 1/2/3: MB84_13390.
(3) 2-Phospho-D-glycerate <=> 3-Phospho-D-glycerate (R01518, EC 5.4.2.11). Catalysed by 2,3-bisphosphoglycerate-dependent phosphoglycerate mutase: gpmA (MB84_07085); 2,3-bisphosphoglycerate-dependent phosphoglycerate mutase: MB84_08980.
(4) 3-Phospho-D-glycerate <=> 3-Phospho-D-glyceroyl phosphate. ATP + 3-Phospho-D-glycerate <=> ADP + 3-Phospho-D-glyceroyl phosphate (R01512, EC 2.7.2.3). Catalysed by phosphoglycerate kinase: MB84_22870.
(5) 3-Phospho-D-glyceroyl phosphate <=> D-Glyceraldehyde 3-phosphate. D-Glyceraldehyde 3-phosphate + Orthophosphate + NAD+ <=> 3-Phospho-D-glyceroyl phosphate + NADH + H+ (R01061, EC 1.2.1.12). Catalysed by glyceraldehyde 3-phosphate dehydrogenase (phosphorylating): MB84_01245.
(6) D-Glyceraldehyde 3-phosphate <=> Glycerone phosphate (R01015, EC 5.3.1.1). Catalysed by triosephosphate isomerase (TIM): MB84_13500.
(7) Glycerone phosphate + D-Glyceraldehyde 3-phosphate <=> D-Fructose 1,6-bisphosphate. D-Fructose 1,6-bisphosphate <=> Glycerone phosphate + D-Glyceraldehyde 3-phosphate (R01068, EC 4.1.2.13). Catalysed by fructose-bisphosphate aldolase, class II: MB84_22860.
(8) D-Fructose 1,6-bisphosphate => D-Fructose 6-phosphate. D-Fructose 1,6-bisphosphate + H2O <=> D-Fructose 6-phosphate + Orthophosphate (R00762, EC 3.1.3.11). Catalysed by fructose-1,6-bisphosphatase I: MB84_21720.

[Pyruvate oxidation, pyruvate => acetyl-CoA (module M00307, complete in this genome)]
(1) Pyruvate + Thiamin diphosphate => 2-(alpha-Hydroxyethyl)thiamine diphosphate. Pyruvate + Thiamin diphosphate <=> 2-(alpha-Hydroxyethyl)thiamine diphosphate + CO2 (R00014, EC 1.2.4.1). Catalysed by pyruvate dehydrogenase E1 component: MB84_00615, MB84_14250.
(2) 2-(alpha-Hydroxyethyl)thiamine diphosphate + Enzyme N6-(lipoyl)lysine <=> [Dihydrolipoyllysine-residue acetyltransferase] S-acetyldihydrolipoyllysine + Thiamin diphosphate (R03270, EC 1.2.4.1). Catalysed by pyruvate dehydrogenase E1 component: MB84_00615, MB84_14250.
(3) [Dihydrolipoyllysine-residue acetyltransferase] S-acetyldihydrolipoyllysine <=> Acetyl-CoA + Enzyme N6-(dihydrolipoyl)lysine. Acetyl-CoA + Enzyme N6-(dihydrolipoyl)lysine <=> CoA + [Dihydrolipoyllysine-residue acetyltransferase] S-acetyldihydrolipoyllysine (R02569, EC 2.3.1.12). Catalysed by pyruvate dehydrogenase E2 component (dihydrolipoyllysine-residue acetyltransferase): MB84_14255.
  Alternative to steps 1-3: Pyruvate => Acetyl-CoA. Pyruvate + CoA + NAD+ <=> Acetyl-CoA + CO2 + NADH + H+ (R00209, EC 1.2.1.104). Catalysed by pyruvate dehydrogenase E1 component: MB84_00615, MB84_14250; dihydrolipoyl dehydrogenase: MB84_18975, MB84_14265; pyruvate dehydrogenase E2 component (dihydrolipoyllysine-residue acetyltransferase): MB84_14255.
(4) Enzyme N6-(dihydrolipoyl)lysine <=> Enzyme N6-(lipoyl)lysine. Enzyme N6-(dihydrolipoyl)lysine + NAD+ <=> Enzyme N6-(lipoyl)lysine + NADH + H+ (R07618, EC 1.8.1.4). Catalysed by dihydrolipoyl dehydrogenase: MB84_18975, MB84_14265.

[Glycolysis (Embden-Meyerhof pathway), glucose => pyruvate (module M00001, partly present)]
(1) alpha-D-Glucose => alpha-D-Glucose 6-phosphate. ATP + alpha-D-Glucose <=> ADP + alpha-D-Glucose 6-phosphate (R01786, EC 2.7.1.2). Catalysed by glucokinase: MB84_10305.
(2) alpha-D-Glucose 6-phosphate <=> D-Fructose 6-phosphate (R13199, EC 5.3.1.9). Catalysed by glucose-6-phosphate isomerase: MB84_18395.
(3) D-Fructose 6-phosphate => D-Fructose 1,6-bisphosphate. Reaction R00756 or R05805. No gene is listed for this step.
(4) D-Fructose 1,6-bisphosphate <=> Glycerone phosphate + D-Glyceraldehyde 3-phosphate. Reaction R01068 (MB84_22860), as in step 7 of module M00003.
(5) Glycerone phosphate <=> D-Glyceraldehyde 3-phosphate. Reaction R01015 (MB84_13500), as in step 6 of module M00003.
(6) D-Glyceraldehyde 3-phosphate <=> 3-Phospho-D-glyceroyl phosphate. Reaction R01061 (MB84_01245), as in step 5 of module M00003.
(7) 3-Phospho-D-glyceroyl phosphate <=> 3-Phospho-D-glycerate. Reaction R01512 (MB84_22870), as in step 4 of module M00003.
(8) 3-Phospho-D-glycerate <=> 2-Phospho-D-glycerate. Reaction R01518 (gpmA, MB84_08980), as in step 3 of module M00003.
(9) 2-Phospho-D-glycerate <=> Phosphoenolpyruvate. Reaction R00658 (MB84_13390), as in step 2 of module M00003.
(10) Phosphoenolpyruvate => Pyruvate. ATP + Pyruvate <=> ADP + Phosphoenolpyruvate (R00200, EC 2.7.1.40). Catalysed by pyruvate kinase: MB84_22865.

[Further reactions]
  alpha-D-Glucose <=> beta-D-Glucose (R01602, EC 5.1.3.3). Catalysed by aldose 1-epimerase: MB84_01415.
  beta-D-Glucose => beta-D-Glucose 6-phosphate. ATP + beta-D-Glucose <=> ADP + beta-D-Glucose 6-phosphate (R01600, EC 2.7.1.2). Catalysed by glucokinase: MB84_10305.
  alpha-D-Glucose 6-phosphate <=> beta-D-Glucose 6-phosphate (R02739, EC 5.3.1.9). Catalysed by glucose-6-phosphate isomerase: MB84_18395.
  alpha-D-Glucose 6-phosphate <=> beta-D-Fructose 6-phosphate (R02740, EC 5.3.1.9). Catalysed by glucose-6-phosphate isomerase: MB84_18395.
  Pyruvate <=> Phosphoenolpyruvate. ATP + Pyruvate + H2O <=> AMP + Phosphoenolpyruvate + Orthophosphate (R00199, EC 2.7.9.2). Catalysed by pyruvate, water dikinase: MB84_15510.
  Acetate => Acetyl-CoA. ATP + Acetate + CoA <=> AMP + Diphosphate + Acetyl-CoA (R00235, EC 6.2.1.1). Catalysed by acetyl-CoA synthetase: MB84_09360, MB84_11965, MB84_19035, MB84_19680.
  Acetaldehyde <=> Acetate. Acetaldehyde + NAD+ + H2O <=> Acetate + NADH + H+ (R00710, EC 1.2.1.3). Catalysed by aldehyde dehydrogenase (NAD+): MB84_11100, MB84_15770, MB84_21890.
  Acetaldehyde <=> Acetate. Acetaldehyde + NADP+ + H2O <=> Acetate + NADPH + H+ (R00711, EC 1.2.1.-). Catalysed by aldehyde dehydrogenase: MB84_02215.
  (S)-Lactate <=> Pyruvate. (S)-Lactate + NAD+ <=> Pyruvate + NADH + H+ (R00703, EC 1.1.1.27). Catalysed by L-lactate dehydrogenase: MB84_15970.
  Ethanol <=> Acetaldehyde. Ethanol + NAD+ <=> Acetaldehyde + NADH + H+ (R00754, EC 1.1.1.1). Catalysed by S-(hydroxymethyl)glutathione dehydrogenase / alcohol dehydrogenase: MB84_00480; alcohol dehydrogenase: MB84_02220.
  D-Glucose 1-phosphate <=> alpha-D-Glucose 6-phosphate (R00959, EC 5.4.2.2). Catalysed by phosphomannomutase / phosphoglucomutase: MB84_00765.
  Ethanol => Acetaldehyde. Ethanol + Ubiquinone <=> Acetaldehyde + Ubiquinol (R09479, EC 1.1.5.5). Catalysed by alcohol dehydrogenase (quinone), cytochrome c subunit: MB84_12785.

[Modules complete in this genome]
  Glycolysis, core module involving three-carbon compounds (M00002)
  Gluconeogenesis, oxaloacetate => fructose-6P (M00003)
  Pyruvate oxidation, pyruvate => acetyl-CoA (M00307)
